Solute transport > primary active transport > V-type ATPase complex > membrane V0 subcomplex > subunit d
Cardamine hirsuta, MapMan bin assignment (PLAZA 5.0)

Identifier: 24.1.1.1.3
Parent bin: Solute transport > primary active transport > V-type ATPase complex > membrane V0 subcomplex

Genes assigned to this bin (3):
- CARHR040070
- CARHR151620
- CARHR151640
